Organism: Thermogemmatispora tikiterensis. Proteins placed by automatic annotation (unreviewed entries).

Sub-pathway: phenylpyruvate from prephenate
Step 1 of 1: prephenate dehydratase (EC 4.2.1.51). Genes: A4R35_09250 (A0A328VFM3)
  prephenate + H(+) = 3-phenylpyruvate + CO2 + H2O [RHEA:21648]

Pathway: L-phenylalanine biosynthesis (amino-acid biosynthesis) in Thermogemmatispora tikiterensis.
